Molybdopterin biosynthesis in Paenibacillus albicereus

Class: Cofactor biosynthesis. Proteins placed by automatic annotation (unreviewed entries).

Member: molybdopterin molybdotransferase (EC 2.10.1.1). Genes: HGI30_06100 (A0A6H2GUZ9), HGI30_20430 (A0A6H2H1X3)
  adenylyl-molybdopterin + molybdate = Mo-molybdopterin + AMP + H(+) [RHEA:35047]
Member: GTP 3',8-cyclase (EC 4.1.99.22). Genes: moaA (HGI30_16975, A0A6H2H170)
  GTP + AH2 + S-adenosyl-L-methionine = (8S)-3',8-cyclo-7,8-dihydroguanosine 5'-triphosphate + 5'-deoxyadenosine + L-methionine + A + H(+) [RHEA:49576]
Member: cyclic pyranopterin monophosphate synthase (EC 4.6.1.17). Genes: moaC (HGI30_06090, A0A6H2GUU3)
  (8S)-3',8-cyclo-7,8-dihydroguanosine 5'-triphosphate = cyclic pyranopterin phosphate + diphosphate [RHEA:49580]
Other members. Genes: HGI30_06095 (A0A6H2GVK6)
